Pathway: Human papillomavirus infection - Mandrillus leucophaeus (drill)
KEGG pathway mleu05165
Organism: Mandrillus leucophaeus (drill) (Eukaryotes > Animals > Mammals > Primates)
Genes are placed on KEGG's reference pathway by orthology. The organism may not use every step.
Class: Human Diseases > Infectious disease: viral

Human papillomavirus (HPV) is a non-enveloped, double-stranded DNA virus. HPV infect mucoal and cutaneous epithelium resulting in several types of pathologies, most notably, cervical cancer. All types of HPV share a common genomic structure and encode eight proteins: E1, E2, E4, E5, E6, and E7 (early) and L1 and L2 (late). It has been demonstrated that E1 and E2 are involved in viral transcription and replication. The functions of the E4 protein is not yet fully understood. E5, E6, and E7 act as oncoproteins. E5 inhibits the V-ATPase, prolonging EGFR signaling and thereby promoting cell proliferation. The expression of E6 and E7 not only inhibits the tumor suppressors p53 and Rb, but also alters additional signalling pathways. Among these pathways, PI3K/Akt signalling cascade plays a very important role in HPV-induced carcinogenesis. The L1 and L2 proteins form icosahedral capsids for progeny virion generation.

Interactions and regulation (reference wiring, genes placed by orthology):
* Key: -> activation, -| inhibition, => induced expression, =| repressed expression, --- binding, -+- dissociation, ..> indirect effect, -/- lost interaction, ... state change.
* WNT1 group (WNT1, WNT2, WNT2B, WNT3A, WNT3, WNT4, WNT5B, WNT5A, WNT6, WNT7A, WNT7B, WNT8A, WNT8B, WNT9A, WNT9B, WNT10A, WNT10B, WNT11, WNT16) -> FZD7 group (FZD7, FZD1, FZD2, FZD3, FZD4, FZD5, FZD6, FZD10)
* FZD7 group -> DVL3/DVL2/DVL1
* DVL3/DVL2/DVL1 -| GSK3B
* the complex of GSK3B + AXIN1/AXIN2 + APC/APC2 -| CTNNB1
* the complex of PARD6B/PARD6A + PRKCI/PRKCZ + CDC42 --- the complex of MAGI1 + PTEN
* UBE3A -| the complex of CRB3 + PATJ + PALS1; the complex of MAGI1 + PTEN; the complex of SCRIB + DLG1/DLG2/DLG3 + LLGL1/LLGL2
* TLR3 -> TICAM1
* TICAM1 -> TRAF3
* TRAF3 -> the complex of IKBKE + TBK1
* the complex of IKBKE + TBK1 -> IRF3
* IRF3 => IFNB1
* UBE3A -> CTNNB1
* CTNNB1 --- TERT
* TERT --- TCF7/TCF7L1/TCF7L2
* EP300/CREBBP -> TP53
* TADA3 -> TP53
* VWF group (VWF, THBS1, THBS3, COMP, THBS4, THBS2, FN1, COL1A2, COL1A1, COL2A1, COL4A6, COL4A5, COL4A3, COL4A4, COL4A1, COL4A2, COL6A5, COL6A6, COL6A3, COL6A2, COL6A1, COL9A1, COL9A2, COL9A3, LAMA1, LAMA2, LAMA3, LAMA5, LAMA4, LAMB1, LAMB2, LAMB3, LAMB4, LAMC1, LAMC2, LAMC3, CHAD, RELN, SPP1, VTN, TNXB, TNN, TNR, TNC, IBSP, 105538157 [COL6A]) -> the complex of ITGA1 group (ITGA1, ITGA2, ITGA2B, ITGA3, ITGA4, ITGA5, ITGA6, ITGA7, ITGA8, ITGA9, ITGA10, ITGA11, ITGAV) + ITGB1 group (ITGB1, ITGB3, ITGB4, ITGB5, ITGB6, ITGB7, ITGB8) + PTK2
* TNF -> TNFRSF1A
* FASLG -> FAS
* FAS -> 105544509 [FADD]/105544531 [FADD]
* 105544509 [FADD]/105544531 [FADD] -> CASP8
* CASP8 -> CASP3/105552669 [CASP3]
* TRADD -> 105544509 [FADD]/105544531 [FADD]
* PTK2 -> 105527924 [PXN]
* PTEN -| Phosphatidylinositol-3,4,5-trisphosphate
* Phosphatidylinositol-3,4,5-trisphosphate -> AKT3/AKT1/AKT2
* AKT3/AKT1/AKT2 -| the complex of TSC1 + TSC2; FOXO1
* AKT3/AKT1/AKT2 -| BAD; GSK3B (phosphorylation)
* AKT3/AKT1/AKT2 -> IKBKG/CHUK/IKBKB; MDM2 (phosphorylation)
* AKT3/AKT1/AKT2 -> VEGFA (indirect effect)
* the complex of TSC1 + TSC2 -| RHEB
* RHEB -> MTOR
* MTOR -> RPS6KB1/RPS6KB2 (phosphorylation)
* IKBKG/CHUK/IKBKB -> NFKB1/RELA (indirect effect)
* GSK3B -| CCND1 (phosphorylation)
* FOXO1 => CDKN1B; CDKN1A
* CDKN1A -| the complex of CDK2 + CCNE2/CCNE1
* the complex of CDK2 + CCNE2/CCNE1 -> RB1/RBL1/RBL2
* RB1/RBL1/RBL2 -+- E2F1
* E2F1 => CCNA1/CCNA2; CCNE2/CCNE1
* CDKN1B -| the complex of CDK4/CDK6 + CCND1/CCND2/CCND3; the complex of CDK2 + CCNE2/CCNE1
* the complex of CDK4/CDK6 + CCND1/CCND2/CCND3 -> RB1/RBL1/RBL2
* MDM2 -| TP53
* UBE3A -| the complex of TSC1 + TSC2 (phosphorylation)
* PPP2CA group (PPP2CA, PPP2CB, PPP2R1A, PPP2R1B, PPP2R2D, PPP2R2A, PPP2R2B, PPP2R2C, PPP2R3C, PPP2R3A, PPP2R5A, PPP2R5E, PPP2R5D, PPP2R5C, PPP2R5B, 105551588 [PPP2R5]) -| AKT3/AKT1/AKT2
* UBE3A -| TP53
* TP53 => CDKN1B; CDKN1A
* PSMC1 -> RB1/RBL1/RBL2
* PDGFRB -> PIK3CA group (PIK3CA, PIK3CD, PIK3CB, PIK3R3, PIK3R1, PIK3R2); GRB2
* PIK3CA group -> Phosphatidylinositol-3,4,5-trisphosphate
* GRB2 -> SOS1/SOS2
* SOS1/SOS2 -> HRAS/KRAS/NRAS
* HRAS/KRAS/NRAS -> RAF1
* RAF1 -> MAP2K1/MAP2K2 (phosphorylation)
* MAP2K1/MAP2K2 -> MAPK3/MAPK1 (phosphorylation)
* EGF -> EGFR
* EGFR -> GRB2
* EGFR => PTGS2
* EGFR -> PIK3CA group (indirect effect)
* PTGS2 -> Prostaglandin E2
* ATP6V1A group (ATP6V1A, ATP6V1B2, ATP6V1B1, ATP6V1C2, ATP6V1C1, ATP6V1D, ATP6V1E2, ATP6V1E1, ATP6V1F, ATP6V1G3, ATP6V1G1, ATP6V1G2, ATP6V1H, TCIRG1, ATP6V0A2, ATP6V0A4, ATP6V0A1, ATP6V0D2, ATP6V0D1, ATP6V0E2, ATP6V0E1, ATP6V0C, ATP6V0B, ATP6AP1) -| EGFR
* UBE3A -| NFX1
* NFX1 =| TERT
* the complex of HDAC2/HDAC1 + CHD4 -| IRF1
* IRF1 => IFNB1
* Prostaglandin E2 -> PTGER4
* PTGER4 -> 105548339 [GNAS]/105548340 [GNAS]
* 105548339 [GNAS]/105548340 [GNAS] -> 3',5'-Cyclic AMP (indirect effect)
* 3',5'-Cyclic AMP -> PRKACG/PRKACB/PRKACA
* PRKACG/PRKACB/PRKACA -> CREB1 group (CREB1, CREB3L3, CREB3, CREB3L2, CREB3L4, CREB3L1, CREB5)
* PRKACG/PRKACB/PRKACA -| BAX (phosphorylation)
* CREB1 group => PTGER4
* IFNA8 group (IFNA8, IFNA2, IFNA6, IFNB1, 105533798 [IFNA], 105537892 [IFNA], 105537894 [IFNA]) -> the complex of IFNAR1/105546382 [IFNAR1] + IFNAR2
* the complex of IFNAR1/105546382 [IFNAR1] + IFNAR2 -> STAT2
* the complex of IFNAR1/105546382 [IFNAR1] + IFNAR2 --- JAK1; TYK2
* STAT2 --- STAT1
* STAT1 --- STAT2
* IRF9 --- the complex of STAT1 + STAT2
* the complex of STAT1 + STAT2 => EIF2AK2; OASL; MX1/MX2; ISG15
* JAG1 -> NOTCH1 group (NOTCH1, NOTCH2, NOTCH3, 105531504 [NOTCH4])
* LFNG/MFNG/RFNG -| NOTCH1 group
* the complex of NFX1 + PSEN1 => NOTCH1 group (indirect effect)
* the complex of NOTCH1 group + RBPJ/RBPJL + MAML1/MAML3/MAML2 => HES1/HES6; HEYL/HEY2/HEY1

Genes:
* 105527924: paxillin [K05760]
* OASL (105527941): 2'-5'-oligoadenylate synthase-like protein isoform X1 [K14608]
* WNT6 (105528048): protein Wnt-6 [K00445]
* WNT10A (105528049): protein Wnt-10a [K01357]
* FN1 (105528087): fibronectin [K05717]
* TERT (105528129): telomerase reverse transcriptase [K11126; EC 2.7.7.49]
* E2F1 (105528432): transcription factor E2F1 [K17454]
* RELA (105528449): transcription factor p65 isoform X1 [K04735]
* ATP6V1C2 (105528516): V-type proton ATPase subunit C 2 isoform X1 [K02148]
* RBPJ (105528556): recombining binding protein suppressor of hairless isoform X1 [K06053]
* ITGB4 (105528575): integrin beta-4 [K06525]
* WNT3A (105528825): protein Wnt-3a [K00312]
* WNT9A (105528826): protein Wnt-9a [K01064]
* ATP6V1E2 (105528830): V-type proton ATPase subunit E 2 [K02150]
* TCF7L1 (105528862): transcription factor 7-like 1 [K04490]
* PPP2R1A (105528891): serine/threonine-protein phosphatase 2A 65 kDa regulatory subunit A alpha isoform [K03456]
* IRF3 (105528977): interferon regulatory factor 3 isoform X1 [K05411]
* APC (105529034): adenomatous polyposis coli protein [K02085]
* PTGER4 (105529183): LOW QUALITY PROTEIN: prostaglandin E2 receptor EP4 subtype [K04261]
* ATP6V0E2 (105529461): V-type proton ATPase subunit e 2 isoform X1 [K02153]
* EGFR (105529594): epidermal growth factor receptor [K04361; EC 2.7.10.1]
* ATP6V1A (105529624): V-type proton ATPase catalytic subunit A isoform X1 [K02145; EC 7.1.2.2]
* AXIN1 (105529686): axin-1 [K02157]
* TSC2 (105529748): tuberin isoform X1 [K07207]
* ATP6V0C (105529763): V-type proton ATPase 16 kDa proteolipid subunit [K02155]
* WNT5B (105529879): protein Wnt-5b isoform X1 [K00444]
* STAT2 (105529948): signal transducer and activator of transcription 2 isoform X1 [K11221]
* MAP2K2 (105530027): dual specificity mitogen-activated protein kinase kinase 2 [K04369; EC 2.7.12.2]
* CREB3L3 (105530028): LOW QUALITY PROTEIN: cyclic AMP-responsive element-binding protein 3-like protein 3 [K09048]
* TICAM1 (105530039): TIR domain-containing adapter molecule 1 [K05842]
* CRB3 (105530074): protein crumbs homolog 3 [K06090]
* TCF7L2 (105530146): transcription factor 7-like 2 isoform X1 [K04491]
* EIF2AK2 (105530227): interferon-induced, double-stranded RNA-activated protein kinase isoform X1 [K16195; EC 2.7.11.1]
* ATP6V0D2 (105530486): V-type proton ATPase subunit d 2 [K02146]
* ITGA8 (105530532): integrin alpha-8 isoform X1 [K06584]
* MAP2K1 (105530797): dual specificity mitogen-activated protein kinase kinase 1 [K04368; EC 2.7.12.2]
* ITGA11 (105530986): integrin alpha-11 isoform X1 [K06587]
* WNT8A (105531286): protein Wnt-8a [K00714]
* TCF7 (105531321): transcription factor 7 isoform X1 [K02620]
* PPP2CA (105531324): serine/threonine-protein phosphatase 2A catalytic subunit alpha isoform [K04382; EC 3.1.3.16]
* IRF1 (105531348): interferon regulatory factor 1 isoform X1 [K09444]
* COL9A1 (105531466): collagen alpha-1(IX) chain isoform X1 [K08131]
* 105531504: Notch 4 [K20996]
* TNXB (105531513): tenascin-X [K06252]
* PIK3R3 (105531763): phosphatidylinositol 3-kinase regulatory subunit gamma isoform X1 [K02649]
* CDK2 (105531943): cyclin-dependent kinase 2 isoform X1 [K02206; EC 2.7.11.22]
* ITGA7 (105532010): integrin alpha-7 isoform X1 [K06583]
* PRKACG (105532068): cAMP-dependent protein kinase catalytic subunit gamma [K04345; EC 2.7.11.11]
* ATP6V1G3 (105532169): V-type proton ATPase subunit G 3 isoform X1 [K02152]
* EGF (105532399): pro-epidermal growth factor isoform X1 [K04357]
* HDAC2 (105532430): histone deacetylase 2 isoform X1 [K06067; EC 3.5.1.98]
* LAMA4 (105532439): laminin subunit alpha-4 isoform X1 [K06241]
* IRF9 (105532728): interferon regulatory factor 9 [K04693]
* LAMC3 (105532867): laminin subunit gamma-3 [K06247]
* ITGB5 (105533226): integrin beta-5 [K06588]
* 105533269: class I histocompatibility antigen, Gogo-OKO alpha chain [K06751]
* 105533649: LOW QUALITY PROTEIN: HLA class I histocompatibility antigen, A-30 alpha chain-like [K06751]
* 105533654: LOW QUALITY PROTEIN: HLA class I histocompatibility antigen, A-30 alpha chain-like [K06751]
* CREB5 (105533710): cyclic AMP-responsive element-binding protein 5 isoform X1 [K09047]
* 105533798: interferon alpha [K05414]
* IFNA8 (105533799): interferon alpha-8 [K05414]
* IFNA2 (105533800): interferon alpha-2 [K05414]
* NOTCH2 (105533886): LOW QUALITY PROTEIN: neurogenic locus notch homolog protein 2 [K20994]
* TBK1 (105534224): serine/threonine-protein kinase TBK1 [K05410; EC 2.7.11.10]
* ATP6AP1 (105534270): V-type proton ATPase subunit S1 [K03662]
* IKBKG (105534277): LOW QUALITY PROTEIN: NF-kappa-B essential modulator [K07210]
* ITGB3 (105534546): integrin beta-3 isoform X1 [K06493]
* NHERF1 (105534579): Na(+)/H(+) exchange regulatory cofactor NHE-RF1 [K13365]
* ITGB8 (105534972): integrin beta-8 isoform X1 [K06591]
* HDAC1 (105535063): histone deacetylase 1 isoform X1 [K06067; EC 3.5.1.98]
* STAT1 (105535217): signal transducer and activator of transcription 1-alpha/beta isoform X1 [K11220]
* PSMC1 (105535289): 26S protease regulatory subunit 4 isoform X1 [K03062]
* 105535298: mamu class I histocompatibility antigen, alpha chain F isoform X1 [K06751]
* FZD7 (105535410): frizzled-7 [K02432]
* CASP8 (105535422): caspase-8 isoform X1 [K04398; EC 3.4.22.61]
* COL1A2 (105535560): collagen alpha-2(I) chain isoform X1 [K06236]
* RBL1 (105535811): retinoblastoma-like protein 1 [K04681]
* LLGL1 (105536038): lethal(2) giant larvae protein homolog 1 [K06094]
* 105536048: HLA class I histocompatibility antigen, B-14 alpha chain isoform X1 [K06751]
* SCRIB (105536306): protein scribble homolog [K16175]
* PPP2R5A (105536391): serine/threonine-protein phosphatase 2A 56 kDa regulatory subunit alpha isoform [K11584]
* LAMB3 (105536421): laminin subunit beta-3 [K06244]
* MDM2 (105537114): E3 ubiquitin-protein ligase Mdm2 isoform X1 [K06643; EC 2.3.2.27]
* MAML1 (105537282): mastermind-like protein 1 [K06061]
* LFNG (105537347): LOW QUALITY PROTEIN: beta-1,3-N-acetylglucosaminyltransferase lunatic fringe [K05948; EC 2.4.1.222]
* PPP2R1B (105537397): serine/threonine-protein phosphatase 2A 65 kDa regulatory subunit A beta isoform isoform X1 [K03456]
* CHUK (105537745): inhibitor of nuclear factor kappa-B kinase subunit alpha [K04467; EC 2.7.11.10]
* WNT8B (105537750): protein Wnt-8b [K00714]
* IFNA6 (105537891): interferon alpha-6 [K05414]
* 105537892: interferon alpha [K05414]
* 105537894: interferon alpha [K05414]
* COL9A2 (105537944): collagen alpha-2(IX) chain [K08131]
* HEYL (105537958): hairy/enhancer-of-split related with YRPW motif-like protein isoform X1 [K09091]
* PPP2CB (105537996): serine/threonine-protein phosphatase 2A catalytic subunit beta isoform [K04382; EC 3.1.3.16]
* PRKACB (105538055): cAMP-dependent protein kinase catalytic subunit beta isoform X1 [K04345; EC 2.7.11.11]
* 105538157: collagen alpha-4(VI) chain-like [K06238]
* COL6A5 (105538158): collagen alpha-5(VI) chain isoform X1 [K06238]
* COL6A6 (105538159): collagen alpha-6(VI) chain [K06238]
* PPP2R5E (105538435): serine/threonine-protein phosphatase 2A 56 kDa regulatory subunit epsilon isoform isoform X1 [K11584]
* PKM (105538680): pyruvate kinase PKM isoform X1 [K00873; EC 2.7.1.40]
* GRB2 (105538707): growth factor receptor-bound protein 2 isoform X1 [K04364]
* CCNE2 (105538723): G1/S-specific cyclin-E2 isoform X1 [K06626]
* EP300 (105538831): histone acetyltransferase p300 isoform X1 [K04498; EC 2.3.1.48]
* MFNG (105539034): beta-1,3-N-acetylglucosaminyltransferase manic fringe [K05948; EC 2.4.1.222]
* RPS6KB1 (105539063): ribosomal protein S6 kinase beta-1 isoform X1 [K04688; EC 2.7.11.1]
* BAX (105539167): apoptosis regulator BAX isoform X1 [K02159]
* LLGL2 (105539175): lethal(2) giant larvae protein homolog 2 isoform X1 [K06094]
* ATP6V1B2 (105539383): V-type proton ATPase subunit B, brain isoform [K02147]
* NFX1 (105539647): transcriptional repressor NF-X1 isoform X1 [K12236]
* CREB3 (105539715): cyclic AMP-responsive element-binding protein 3 [K09048]
* COL6A3 (105539834): collagen alpha-3(VI) chain isoform X1 [K06238]
* HES6 (105539875): transcription cofactor HES-6 [K09087]
* MAGI1 (105539895): membrane-associated guanylate kinase, WW and PDZ domain-containing protein 1 [K05631]
* PIK3CA (105539923): phosphatidylinositol 4,5-bisphosphate 3-kinase catalytic subunit alpha isoform [K00922; EC 2.7.1.153]
* NOTCH3 (105540118): LOW QUALITY PROTEIN: neurogenic locus notch homolog protein 3 [K20995]
* ATP6V1B1 (105540145): V-type proton ATPase subunit B, kidney isoform isoform X1 [K02147]
* 105540194: LOW QUALITY PROTEIN: HLA class I histocompatibility antigen, B-67 alpha chain-like [K06751]
* TLR3 (105540245): toll-like receptor 3 [K05401]
* PPP2R2D (105540292): serine/threonine-protein phosphatase 2A 55 kDa regulatory subunit B delta isoform isoform X1 [K04354]
* LAMB2 (105540363): laminin subunit beta-2 [K06243]
* AKT3 (105540494): RAC-gamma serine/threonine-protein kinase isoform X1 [K04456; EC 2.7.11.1]
* HES1 (105540665): transcription factor HES-1 [K06054]
* TNN (105540723): tenascin-N [K06252]
* TNR (105540726): tenascin-R [K06252]
* UBE3A (105540752): ubiquitin-protein ligase E3A isoform X1 [K10587; EC 2.3.2.26]
* WNT2 (105540833): protein Wnt-2 [K00182]
* PRKACA (105540992): cAMP-dependent protein kinase catalytic subunit alpha isoform X1 [K04345; EC 2.7.11.11]
* DVL3 (105541030): segment polarity protein dishevelled homolog DVL-3 [K02353]
* FZD10 (105541081): frizzled-10 [K02842]
* 105541160: LOW QUALITY PROTEIN: HLA class I histocompatibility antigen, A-11 alpha chain-like [K06751]
* MAPK3 (105541405): mitogen-activated protein kinase 3 isoform X1 [K04371; EC 2.7.11.24]
* COL4A6 (105541413): collagen alpha-6(IV) chain isoform X1 [K06237]
* CREBBP (105541509): CREB-binding protein [K04498; EC 2.3.1.48]
* COL4A5 (105541512): collagen alpha-5(IV) chain [K06237]
* AKT1 (105541755): RAC-alpha serine/threonine-protein kinase [K04456; EC 2.7.11.1]
* VWF (105541774): von Willebrand factor [K03900]
* TNFRSF1A (105541778): tumor necrosis factor receptor superfamily member 1A [K03158]
* CHD4 (105541841): chromodomain-helicase-DNA-binding protein 4 [K11643; EC 5.6.2.-]
* PSEN1 (105541857): presenilin-1 isoform X1 [K04505; EC 3.4.23.-]
* TBP (105542028): TATA-box-binding protein isoform X1 [K03120]
* ATP6V1C1 (105542115): V-type proton ATPase subunit C 1 [K02148]
* FZD6 (105542117): frizzled-6 isoform X1 [K02376]
* RAF1 (105542175): RAF proto-oncogene serine/threonine-protein kinase isoform X1 [K04366; EC 2.7.11.1]
* WNT7A (105542188): protein Wnt-7a [K00572]
* PPP2R2A (105542334): serine/threonine-protein phosphatase 2A 55 kDa regulatory subunit B alpha isoform isoform X1 [K04354]
* FZD3 (105542358): frizzled-3 [K02329]
* AKT2 (105542359): RAC-beta serine/threonine-protein kinase [K04456; EC 2.7.11.1]
* WNT7B (105542469): protein Wnt-7b [K00572]
* MX1 (105542585): interferon-induced GTP-binding protein Mx1 [K14754]
* MX2 (105542586): interferon-induced GTP-binding protein Mx2 [K14754]
* CTNNB1 (105542652): catenin beta-1 isoform X1 [K02105]
* RHEB (105542689): GTP-binding protein Rheb isoform X1 [K07208]
* ATP6V1E1 (105542920): V-type proton ATPase subunit E 1 [K02150]
* TSC1 (105542939): hamartin isoform X1 [K07206]
* ATM (105543027): serine-protein kinase ATM [K04728; EC 2.7.11.1]
* FZD4 (105543131): frizzled-4 [K02354]
* COL4A3 (105543172): collagen alpha-3(IV) chain [K06237]
* COL4A4 (105543173): collagen alpha-4(IV) chain [K06237]
* HEY2 (105543230): hairy/enhancer-of-split related with YRPW motif protein 2 isoform X1 [K09091]
* RELN (105543273): reelin [K06249; EC 3.4.21.-]
* NOTCH1 (105543315): neurogenic locus notch homolog protein 1 [K02599]
* PIK3R1 (105543389): phosphatidylinositol 3-kinase regulatory subunit alpha isoform X1 [K02649]
* PDGFRB (105543434): platelet-derived growth factor receptor beta isoform X1 [K05089; EC 2.7.10.1]
* CSNK1A1 (105543443): casein kinase I isoform alpha isoform X1 [K08957; EC 2.7.11.1]
* JAK1 (105543512): tyrosine-protein kinase JAK1 [K11217; EC 2.7.10.2]
* MAML3 (105543639): mastermind-like protein 3 [K06061]
* ITGA2B (105543805): integrin alpha-IIb [K06476]
* FZD2 (105543809): frizzled-2 [K02235]
* LAMB1 (105544087): laminin subunit beta-1 isoform X1 [K05636]
* LAMB4 (105544107): laminin subunit beta-4 [K06245]
* BAK1 (105544178): bcl-2 homologous antagonist/killer isoform X1 [K14021]
* CDKN1A (105544234): LOW QUALITY PROTEIN: cyclin-dependent kinase inhibitor 1 [K06625]
* CCND3 (105544297): G1/S-specific cyclin-D3 isoform X1 [K10152]
* PPP2R5D (105544321): serine/threonine-protein phosphatase 2A 56 kDa regulatory subunit delta isoform isoform X1 [K11584]
* VEGFA (105544346): vascular endothelial growth factor A isoform X1 [K05448]
* RPS6KB2 (105544470): ribosomal protein S6 kinase beta-2 [K04688; EC 2.7.11.1]
* TCIRG1 (105544488): V-type proton ATPase 116 kDa subunit a isoform 3 [K02154]
* CCND1 (105544506): G1/S-specific cyclin-D1 [K04503]
* 105544509: FAS-associated death domain protein [K02373]
* 105544531: FAS-associated death domain protein [K02373]
* GSK3B (105544615): glycogen synthase kinase-3 beta isoform X1 [K03083; EC 2.7.11.26]
* PRKCZ (105544659): protein kinase C zeta type isoform X1 [K18952; EC 2.7.11.13]
* MAPK1 (105544764): mitogen-activated protein kinase 1 [K04371; EC 2.7.11.24]
* THBS3 (105544845): thrombospondin-3 isoform X1 [K04659]
* WNT10B (105544910): protein Wnt-10b [K01357]
* COL2A1 (105544943): collagen alpha-1(II) chain isoform X1 [K19719]
* WNT1 (105544955): proto-oncogene Wnt-1 [K03209]
* ATP6V0E1 (105544970): V-type proton ATPase subunit e 1 [K02153]
* LAMA3 (105545233): laminin subunit alpha-3 isoform X1 [K06240]
* CDK4 (105545589): cyclin-dependent kinase 4 isoform X1 [K02089; EC 2.7.11.22]
* RBL2 (105545612): retinoblastoma-like protein 2 [K16332]
* IFNB1 (105545746): interferon beta [K05415]
* ATP6V0A2 (105545849): V-type proton ATPase 116 kDa subunit a isoform 2 [K02154]
* PATJ (105545897): LOW QUALITY PROTEIN: inaD-like protein [K06092]
* DLG1 (105545916): disks large homolog 1 isoform X1 [K12076]
* HEY1 (105545995): hairy/enhancer-of-split related with YRPW motif protein 1 isoform X1 [K09091]
* THBS1 (105546194): thrombospondin-1 [K16857]
* WNT11 (105546318): protein Wnt-11 [K01384]
* IFNAR2 (105546376): interferon alpha/beta receptor 2 [K05131]
* 105546382: interferon receptor 1 [K05130]
* COL4A1 (105546552): collagen alpha-1(IV) chain [K06237]
* COL4A2 (105546564): collagen alpha-2(IV) chain [K06237]
* WNT4 (105546827): protein Wnt-4 [K00408]
* CDC42 (105546828): cell division control protein 42 homolog isoform X1 [K04393]
* PTK2 (105546847): focal adhesion kinase 1 [K05725; EC 2.7.10.2]
* FOXO1 (105546932): forkhead box protein O1 [K07201]
* PTEN (105546962): phosphatidylinositol 3,4,5-trisphosphate 3-phosphatase and dual-specificity protein phosphatase PTEN [K01110; EC 3.1.3.16, 3.1.3.48, 3.1.3.67]
* COMP (105547095): cartilage oligomeric matrix protein isoform X1 [K04659]
* SPP1 (105547229): osteopontin isoform X1 [K06250]
* IBSP (105547231): bone sialoprotein 2 [K06253]
* PIK3R2 (105547376): phosphatidylinositol 3-kinase regulatory subunit beta [K02649]
* TBPL1 (105547767): TATA box-binding protein-like protein 1 [K03120]
* ITGB6 (105547780): integrin beta-6 isoform X1 [K06589]
* TRAF3 (105547858): TNF receptor-associated factor 3 isoform X1 [K03174]
* PPP2R5C (105547866): serine/threonine-protein phosphatase 2A 56 kDa regulatory subunit gamma isoform isoform X1 [K11584]
* ITGA6 (105548065): integrin alpha-6 isoform X1 [K06485]
* DLG3 (105548146): disks large homolog 3 isoform X1 [K21098]
* AXIN2 (105548236): axin-2 [K04385]
* THBS4 (105548283): thrombospondin-4 [K04659]
* NFKB1 (105548314): nuclear factor NF-kappa-B p105 subunit isoform X1 [K02580]
* 105548339: guanine nucleotide-binding protein G(s) subunit alpha isoforms XLas isoform X1 [K04632]
* 105548340: neuroendocrine secretory protein 55 [K04632]
* COL9A3 (105548366): collagen alpha-3(IX) chain [K08131]
* LAMA5 (105548407): LOW QUALITY PROTEIN: laminin subunit alpha-5 [K06240]
* ITGA5 (105548552): integrin alpha-5 [K06484]
* CSNK1A1L (105548790): casein kinase I isoform alpha-like [K08957; EC 2.7.11.1]
* CCNA1 (105548801): cyclin-A1 [K06627]
* UBR4 (105548891): E3 ubiquitin-protein ligase UBR4 [K10691; EC 2.3.2.27]
* PARD6B (105548954): partitioning defective 6 homolog beta [K06093]
* ITGB1 (105549004): integrin beta-1 [K05719]
* BAD (105549098): bcl2-associated agonist of cell death [K02158]
* PPP2R5B (105549120): serine/threonine-protein phosphatase 2A 56 kDa regulatory subunit beta isoform [K11584]
* CDKN1B (105549206): cyclin-dependent kinase inhibitor 1B isoform X1 [K06624]
* HRAS (105549333): GTPase HRas isoform X1 [K02833]
* CREB1 (105549382): cyclic AMP-responsive element-binding protein 1 isoform X1 [K05870]
* FZD5 (105549403): frizzled-5 [K02375]
* PIK3CD (105549588): phosphatidylinositol 4,5-bisphosphate 3-kinase catalytic subunit delta isoform [K00922; EC 2.7.1.153]
* ATP6V1D (105549625): V-type proton ATPase subunit D [K02149]
* PALS1 (105549626): MAGUK p55 subfamily member 5 isoform X1 [K06091]
* PRKCI (105549707): protein kinase C iota type [K06069; EC 2.7.11.13]
* LAMA1 (105549719): LOW QUALITY PROTEIN: laminin subunit alpha-1 [K05637]
* TYK2 (105549798): non-receptor tyrosine-protein kinase TYK2 isoform X1 [K11219; EC 2.7.10.2]
* TP53 (105549866): cellular tumor antigen p53 isoform X1 [K04451]
* DVL2 (105549903): segment polarity protein dishevelled homolog DVL-2 isoform X1 [K02353]
* KRAS (105550009): GTPase KRas [K07827]
* PPP2R3C (105550174): serine/threonine-protein phosphatase 2A regulatory subunit B'' subunit gamma [K11583]
* ITGA10 (105550282): integrin alpha-10 isoform X1 [K06586]
* CCNE1 (105550361): G1/S-specific cyclin-E1 isoform X1 [K06626]
* LAMC1 (105550421): laminin subunit gamma-1 [K05635]
* LAMC2 (105550424): laminin subunit gamma-2 [K06246]
* CREB3L2 (105550535): cyclic AMP-responsive element-binding protein 3-like protein 2 [K09048]
* ATP6V0A4 (105550558): V-type proton ATPase 116 kDa subunit a isoform 4 [K02154]
* ATP6V1F (105550840): V-type proton ATPase subunit F isoform X1 [K02151]
* 105550871: HLA class I histocompatibility antigen, B-14 alpha chain-like [K06751]
* 105550892: LOW QUALITY PROTEIN: uncharacterized protein LOC105550892 [K06751]
* WNT16 (105550897): protein Wnt-16 isoform X1 [K01558]
* FZD1 (105550966): LOW QUALITY PROTEIN: frizzled-1 [K02432]
* CCND2 (105551132): G1/S-specific cyclin-D2 isoform X1 [K10151]
* DLG2 (105551253): disks large homolog 2 isoform X1 [K12075]
* MTOR (105551388): serine/threonine-protein kinase mTOR [K07203; EC 2.7.11.1]
* TRADD (105551442): tumor necrosis factor receptor type 1-associated DEATH domain protein [K03171]
* ATP6V0D1 (105551462): V-type proton ATPase subunit d 1 isoform X1 [K02146]
* PARD6A (105551470): partitioning defective 6 homolog alpha isoform X1 [K06093]
* CCNA2 (105551507): cyclin-A2 [K06627]
* COL6A2 (105551554): collagen alpha-2(VI) chain isoform X1 [K06238]
* COL6A1 (105551555): collagen alpha-1(VI) chain [K06238]
* 105551588: serine/threonine-protein phosphatase 2A 56 kDa regulatory subunit gamma isoform-like isoform X1 [K11584]
* SOS1 (105551898): son of sevenless homolog 1 [K03099]
* LAMA2 (105551977): laminin subunit alpha-2 [K05637]
* APC2 (105551991): adenomatous polyposis coli protein 2 [K02085]
* VTN (105552039): vitronectin isoform X1 [K06251]
* RBPJL (105552087): recombining binding protein suppressor of hairless-like protein isoform X1 [K06053]
* ITGA1 (105552123): integrin alpha-1 [K06480]
* ITGA2 (105552128): integrin alpha-2 [K06481]
* RFNG (105552392): beta-1,3-N-acetylglucosaminyltransferase radical fringe [K05948; EC 2.4.1.222]
* ATP6V1H (105552436): V-type proton ATPase subunit H isoform X1 [K02144]
* FAS (105552455): tumor necrosis factor receptor superfamily member 6 isoform X1 [K04390]
* CDK6 (105552568): cyclin-dependent kinase 6 [K02091; EC 2.7.11.22]
* 105552669: caspase 3 [K02187; EC 3.4.22.56]
* WNT5A (105552688): protein Wnt-5a isoform X1 [K00444]
* TNC (105552734): tenascin isoform X1 [K06252]
* ATP6V1G1 (105552742): V-type proton ATPase subunit G 1 isoform X1 [K02152]
* PIK3CB (105552763): phosphatidylinositol 4,5-bisphosphate 3-kinase catalytic subunit beta isoform [K00922; EC 2.7.1.153]
* TADA3 (105552809): transcriptional adapter 3 [K11315]
* RB1 (105552849): retinoblastoma-associated protein [K06618]
* JAG1 (105552936): protein jagged-1 isoform X1 [K06052]
* TUBG2 (105552947): tubulin gamma-2 chain isoform X1 [K10389]
* 105552950: tubulin gamma-1 chain isoform X1 [K10389]
* ATP6V0A1 (105553079): V-type proton ATPase 116 kDa subunit a isoform 1 [K02154]
* 105553110: LOW QUALITY PROTEIN: patr class I histocompatibility antigen, alpha chain E [K06751]
* IFNAR1 (105553144): interferon alpha/beta receptor 1 [K05130]
* PTGS2 (105553184): prostaglandin G/H synthase 2 [K11987; EC 1.14.99.1]
* CHAD (105553257): chondroadherin [K06248]
* COL1A1 (105553265): collagen alpha-1(I) chain [K06236]
* ITGA3 (105553271): integrin alpha-3 isoform X1 [K06482]
* ITGA9 (105553436): integrin alpha-9 [K06585]
* THBS2 (105553558): thrombospondin-2 [K04659]
* TBPL2 (105553577): TATA box-binding protein-like protein 2 [K03120]
* SOS2 (105553627): son of sevenless homolog 2 [K03099]
* 105553682: pyruvate kinase PKM-like isoform X1 [K00873; EC 2.7.1.40]
* PPP2R3A (105553868): serine/threonine-protein phosphatase 2A regulatory subunit B'' subunit alpha isoform X1 [K11583]
* ITGA4 (105553874): integrin alpha-4 [K06483]
* ITGAV (105553894): integrin alpha-V isoform X1 [K06487]
* CASP3 (105553959): caspase-3 [K02187; EC 3.4.22.56]
* CREB3L4 (105554054): cyclic AMP-responsive element-binding protein 3-like protein 4 [K09048]
* FASLG (105554126): tumor necrosis factor ligand superfamily member 6 isoform X1 [K04389]
* ATP6V1G2 (105554154): V-type proton ATPase subunit G 2 isoform X1 [K02152]
* TNF (105554159): tumor necrosis factor [K03156]
* WNT2B (105554323): protein Wnt-2b isoform X1 [K00182]
* NRAS (105554356): GTPase NRas isoform X1 [K07828]
* MAML2 (105554459): mastermind-like protein 2 [K06061]
* IKBKE (105554628): inhibitor of nuclear factor kappa-B kinase subunit epsilon [K07211; EC 2.7.11.10]
* ATR (105554688): serine/threonine-protein kinase ATR [K06640; EC 2.7.11.1]
* CREB3L1 (105554841): cyclic AMP-responsive element-binding protein 3-like protein 1 [K09048]
* 105554853: patr class I histocompatibility antigen, A-126 alpha chain-like isoform X1 [K06751]
* PPP2R2B (105554910): serine/threonine-protein phosphatase 2A 55 kDa regulatory subunit B beta isoform isoform X1 [K04354]
* IKBKB (105554929): inhibitor of nuclear factor kappa-B kinase subunit beta [K07209; EC 2.7.11.10]
* ITGB7 (105555020): integrin beta-7 [K06590]
* ATP6V0B (105555070): V-type proton ATPase 21 kDa proteolipid subunit isoform X1 [K03661]
* WNT9B (105555135): protein Wnt-9b [K01064]
* WNT3 (105555138): proto-oncogene Wnt-3 [K00312]
* ISG15 (105555167): ubiquitin-like protein ISG15 [K12159]
* DVL1 (105555178): LOW QUALITY PROTEIN: segment polarity protein dishevelled homolog DVL-1 [K02353]
* PPP2R2C (105555283): protein phosphatase 2, regulatory subunit B, gamma isoform X1 [K04354]
* BCAP31 (105555353): B-cell receptor-associated protein 31 [K14009]

Compounds on the reference map, across all species:
3',5'-Cyclic AMP; Prostaglandin E2; Phosphatidylinositol-3,4,5-trisphosphate

Related pathways:
* NF-kappa B signaling pathway; Cell cycle; p53 signaling pathway; mTOR signaling pathway; PI3K-Akt signaling pathway; Apoptosis; Wnt signaling pathway; Notch signaling pathway; Focal adhesion; Adherens junction; Tight junction; Antigen processing and presentation; Toll-like receptor signaling pathway; JAK-STAT signaling pathway
